Organism: Chlamydomonas reinhardtii
Source: MapMan bin assignment (PLAZA 5.0)

Genes assigned to this bin (1):
- CHLRE_06g290950v5 (uncharacterized protein)

MapMan bin: Protein biosynthesis > ribosome biogenesis > small ribosomal subunit (SSU) > SSU proteome > component RPS5
Identifier: 17.1.3.1.6
Parent bin: Protein biosynthesis > ribosome biogenesis > small ribosomal subunit (SSU) > SSU proteome
